Clusters of the STRING functional association network
Organism: Cucumis sativus
Each line gives the genes, then the name.

Csa_7G237880, Csa_7G007890, Csa_6G454475, Csa_6G432280, Csa_5G158540, Csa_5G158500, Csa_5G208470, Csa_4G000550, Csa_4G107450, Csa_4G425730, Csa_3G036460, Csa_4G640970, Csa_3G126170, Csa_1G057030, Csa_1G600950 -> Mixed, incl. IRK-interacting protein-like, and Protein of unknown function DUF1442
Csa_5G158540, Csa_5G158500, Csa_5G208470, Csa_4G000550, Csa_4G107450 -> Mixed, incl. LNK family, and IRK-interacting protein-like
Csa_7G237880, Csa_7G007890, Csa_6G454475, Csa_3G036460, Csa_3G126170 -> Mixed, incl. IRK-interacting protein-like, and Protein of unknown function DUF1442
Csa_7G044790, Csa_6G403590, Csa_4G293000, Csa_3G122470, Csa_3G600010, Csa_1G043200, Csa_1G050260 -> Mixed, incl. Zinc finger C-x8-C-x5-C-x3-H type (and similar), and Kunitz inhibitor STI-like superfamily
Csa_7G018810, Csa_6G077420, Csa_7G450740, Csa_5G161880, Csa_5G440120, Csa_5G161860, Csa_4G280670, Csa_3G019950, Csa_4G641730, Csa_3G194400, Csa_3G119590, Csa_3G779770, Csa_3G850610, Csa_2G301460, Csa_1G046160, Csa_1G071200, Csa_1G071790 -> Mixed, incl. S-locus glycoprotein domain, and WPP domain-containing protein 1/2/3
Csa_7G018810, Csa_5G161880, Csa_5G161860, Csa_4G280670, Csa_3G019950, Csa_4G641730, Csa_3G194400, Csa_3G119590, Csa_3G850610, Csa_2G301460, Csa_1G046160 -> Mostly uncharacterized, incl. WPP domain-containing protein 1/2/3, and GEX1/Brambleberry
Csa_5G161880, Csa_4G280670, Csa_3G194400, Csa_2G301460, Csa_1G046160 -> Mixed, incl. GEX1/Brambleberry, and Hydrophobic seed protein domain
Csa_6G077420, Csa_7G450740, Csa_5G440120, Csa_3G779770, Csa_1G071200, Csa_1G071790 -> Mixed, incl. Protein of unknown function DUF1442, and S-locus glycoprotein domain
Csa_6G006880, Csa_6G430730, Csa_5G153000, Csa_3G119720, Csa_1G695420 -> Mixed, incl. BTB/POZ domain-containing adapter for CUL3-mediated RhoA degradation protein 1/2/3, and Icosanoid secretion
Csa_7G007920, Csa_7G447880, Csa_5G158480, Csa_4G056690, Csa_4G335250, Csa_4G280540, Csa_4G508540, Csa_3G036470, Csa_3G039320, Csa_3G586950, Csa_3G732680, Csa_3G866500, Csa_2G258690, Csa_2G292820, Csa_1G320320 -> Mixed, incl. Kelch, and PAR1 protein
Csa_7G007920, Csa_5G158480, Csa_4G280540, Csa_3G036470, Csa_3G039320, Csa_3G866500, Csa_1G320320 -> Mixed, incl. Kelch repeat F-box protein SAGL1-like, and Ribonuclease H-like superfamily
Csa_7G031740, Csa_7G432410, Csa_6G052040, Csa_6G343700, Csa_6G117700, Csa_6G001720, Csa_6G008670, Csa_6G423350, Csa_6G150500, Csa_6G511070, Csa_6G538640, Csa_5G003620, Csa_5G426400, Csa_5G003630, Csa_4G006420, Csa_4G056780, Csa_4G006410, Csa_4G083680, Csa_4G179100, Csa_4G624400, Csa_3G045210, Csa_3G171120, Csa_2G034510, Csa_2G008020, Csa_3G876580, Csa_2G094910, Csa_1G690200 -> Zinc finger, PMZ-type, and HAT, C-terminal dimerisation domain
Csa_7G031740, Csa_7G432410, Csa_6G343700, Csa_6G117700, Csa_6G001720, Csa_6G150500, Csa_6G511070, Csa_6G538640, Csa_5G426400, Csa_4G056780, Csa_4G006410, Csa_4G083680, Csa_3G171120, Csa_2G034510, Csa_2G008020, Csa_3G876580 -> Zinc finger, PMZ-type, and Zinc finger, BED-type
Csa_6G001720, Csa_6G150500, Csa_6G511070, Csa_4G056780, Csa_3G171120, Csa_2G034510, Csa_2G008020, Csa_3G876580 -> Zinc finger, PMZ-type, and Zinc finger, BED-type
Csa_6G052040, Csa_6G008670, Csa_6G423350, Csa_5G003620, Csa_5G003630, Csa_4G006420, Csa_4G179100, Csa_4G624400, Csa_3G045210, Csa_2G094910, Csa_1G690200 -> HAT, C-terminal dimerisation domain, and MuDR family transposase
Csa_6G008670, Csa_5G003620, Csa_5G003630, Csa_4G006420, Csa_2G094910 -> Zinc finger, BED-type, and MuDR family transposase
Csa_6G385100, Csa_6G238650, Csa_6G483247, Csa_5G523040, Csa_4G064050, Csa_3G731200, Csa_1G600860 -> Mixed, incl. Cleavage inducing molecular chaperone, and Cysteine-type endopeptidase inhibitor activity
Csa_7G351880, Csa_6G013360, Csa_6G052130, Csa_6G423460, Csa_4G667180, Csa_3G823040, Csa_1G063570 -> Mixed, incl. Spindle localization, and Peptidase of plants and bacteria
Csa_6G485120, Csa_5G172820, Csa_5G385360, Csa_3G865410, Csa_1G652280 -> Protein of unknown function (DUF565), and S-type anion channel
Csa_7G070810, Csa_5G154910, Csa_5G606690, Csa_5G652210, Csa_3G035850, Csa_2G365100 -> Mixed, incl. QUIRKY-like, second C2 domain, and Protein kinase C conserved region 2 (CalB)
Csa_5G623740, Csa_4G001580, Csa_3G840960, Csa_1G467190, Csa_1G597820 -> Ysc84 actin-binding domain, and Brevis radix (BRX) domain
Csa_7G041350, Csa_5G609610, Csa_5G467910, Csa_5G610320, Csa_4G268010, Csa_4G652070, Csa_4G430880, Csa_3G003980, Csa_3G219730, Csa_3G859640, Csa_2G338840 -> Mixed, incl. Glycoside hydrolase family 31, and Glucosidase II beta subunit-like
Csa_6G128540, Csa_4G165850, Csa_4G031030, Csa_3G146640, Csa_3G781580, Csa_3G851850, Csa_1G601510 -> Mixed, incl. DTW domain-containing protein DTWD2/TAPT, and Protein mannosylation
Csa_6G008700, Csa_7G447010, Csa_6G404130, Csa_4G286330, Csa_3G812170, Csa_1G614650 -> Mixed, incl. Pentapeptide repeats (8 copies), and Protein CURVATURE THYLAKOID 1
Csa_7G041350, Csa_4G268010, Csa_3G003980, Csa_3G219730, Csa_2G338840 -> Glucosidase II beta subunit-like, and Galactose mutarotase-like
Csa_7G033380, Csa_7G027010, Csa_7G047220, Csa_7G057520, Csa_7G044250, Csa_7G047980, Csa_7G432200, Csa_7G388300, Csa_7G447140, Csa_7G432180, Csa_6G113600, Csa_6G319710, Csa_6G113560, Csa_6G090770, Csa_6G117780, Csa_6G284710, Csa_6G423410, Csa_6G519710, Csa_6G523460, Csa_6G495800, Csa_5G138460, Csa_5G466890, Csa_5G608460, Csa_5G182660, Csa_5G638462, Csa_5G606790, Csa_5G638440, Csa_5G524840, Csa_4G006280, Csa_4G290730, Csa_4G642550, Csa_3G123180, Csa_3G006610, Csa_3G002520, Csa_3G159430, Csa_3G099780, Csa_3G734160, Csa_3G356080, Csa_3G730730, Csa_2G009460, Csa_3G851820, Csa_2G249780, Csa_2G074210, Csa_2G060520, Csa_2G416190, Csa_2G416230, Csa_2G354110, Csa_2G348980, Csa_2G416195, Csa_2G416240, Csa_1G051820, Csa_2G416260, Csa_1G423160, SPEAR3, Csa_1G435720 -> Mostly uncharacterized, incl. Mannan synthase activity, and Plant protein of unknown function
Csa_7G027010, Csa_7G047220, Csa_7G057520, Csa_7G044250, Csa_7G047980, Csa_7G432200, Csa_7G447140, Csa_7G432180, Csa_6G113600, Csa_6G113560, Csa_6G090770, Csa_6G117780, Csa_6G284710, Csa_6G423410, Csa_6G519710, Csa_6G523460, Csa_6G495800, Csa_5G138460, Csa_5G466890, Csa_5G608460, Csa_5G182660, Csa_5G638462, Csa_5G638440, Csa_5G524840, Csa_4G006280, Csa_4G290730, Csa_4G642550, Csa_3G123180, Csa_3G006610, Csa_3G002520, Csa_3G159430, Csa_3G099780, Csa_3G734160, Csa_3G356080, Csa_3G730730, Csa_2G009460, Csa_3G851820, Csa_2G074210, Csa_2G416190, Csa_2G416230, Csa_2G354110, Csa_2G348980, Csa_2G416195, Csa_2G416240, Csa_2G416260, Csa_1G423160, SPEAR3, Csa_1G435720 -> Mostly uncharacterized, incl. Mannan synthase activity, and Plant protein of unknown function
Csa_7G027010, Csa_7G047220, Csa_7G057520, Csa_7G044250, Csa_7G047980, Csa_7G432200, Csa_7G432180, Csa_6G113600, Csa_6G113560, Csa_6G090770, Csa_6G117780, Csa_6G284710, Csa_6G423410, Csa_6G519710, Csa_6G523460, Csa_6G495800, Csa_5G138460, Csa_5G466890, Csa_5G182660, Csa_5G638462, Csa_5G638440, Csa_5G524840, Csa_4G006280, Csa_4G290730, Csa_4G642550, Csa_3G123180, Csa_3G006610, Csa_3G159430, Csa_3G099780, Csa_3G734160, Csa_3G356080, Csa_2G009460, Csa_3G851820, Csa_2G074210, Csa_2G416230, Csa_2G354110, Csa_2G348980, Csa_2G416195, Csa_2G416260, Csa_1G423160, SPEAR3, Csa_1G435720 -> Mostly uncharacterized, incl. Plant protein of unknown function, and SAND domain
Csa_7G047220, Csa_7G432200, Csa_7G432180, Csa_6G113600, Csa_6G090770, Csa_6G117780, Csa_6G519710, Csa_6G495800, Csa_5G182660, Csa_5G524840, Csa_4G006280, Csa_4G290730, Csa_4G642550, Csa_3G123180, Csa_3G006610, Csa_3G159430, Csa_3G099780, Csa_3G734160, Csa_3G356080, Csa_2G009460, Csa_3G851820, Csa_2G074210, Csa_2G354110, Csa_1G423160 -> Mixed, incl. Plant protein of unknown function, and SAND domain
Csa_7G047220, Csa_7G432200, Csa_7G432180, Csa_6G113600, Csa_6G090770, Csa_6G117780, Csa_6G519710, Csa_6G495800, Csa_4G006280, Csa_4G290730, Csa_4G642550, Csa_3G123180, Csa_3G159430, Csa_3G734160, Csa_3G356080, Csa_3G851820, Csa_2G074210, Csa_2G354110, Csa_1G423160 -> Mixed, incl. SAND domain, and Uncharacterised conserved protein UCP031279
Csa_7G047220, Csa_7G432200, Csa_6G113600, Csa_6G090770, Csa_6G117780, Csa_6G495800, Csa_4G006280, Csa_3G159430, Csa_3G734160, Csa_3G356080, Csa_2G074210, Csa_1G423160 -> Mixed, incl. Plant protein of unknown function, and SAND domain
Csa_7G047220, Csa_6G113600, Csa_6G090770, Csa_6G117780, Csa_4G006280 -> SAND domain, and Plant protein of unknown function
Csa_7G432180, Csa_4G290730, Csa_4G642550, Csa_3G851820, Csa_2G354110 -> Mixed, incl. SAND domain, and Uncharacterised conserved protein UCP031279
Csa_5G182660, Csa_5G524840, Csa_3G006610, Csa_3G099780, Csa_2G009460 -> Mixed, incl. Protein ENHANCED DISEASE RESISTANCE 2-like, and Porin domain superfamily
Csa_7G044250, Csa_6G113560, Csa_6G284710, Csa_6G523460, Csa_5G466890, Csa_5G638462, Csa_5G638440, Csa_2G416230, Csa_2G416195, Csa_2G416260, Csa_1G435720 -> Mixed, incl. Tify domain, and VASCULAR-RELATED UNKNOWN PROTEIN
Csa_6G284710, Csa_5G466890, Csa_5G638462, Csa_2G416230, Csa_2G416260, Csa_1G435720 -> Mixed, incl. Tify domain, and Mannan synthase activity
Csa_7G447140, Csa_5G608460, Csa_3G002520, Csa_3G730730, Csa_2G416190 -> Mixed, incl. At4g08330-like, and D-ala D-ala ligase C-terminus
Csa_7G221350, Csa_7G429510, Csa_6G151770, Csa_5G139580, Csa_4G639940, Csa_3G044510, Csa_3G122660, Csa_3G696870, SPEAR1, Csa_2G349620, Csa_1G256780 -> Mostly uncharacterized, incl. Zinc finger, C3HC4 type (RING finger), and Plant specific eukaryotic initiation factor 4B
Csa_5G139580, Csa_4G639940, Csa_3G122660, Csa_3G696870, SPEAR1 -> Mixed, incl. Zinc finger, C3HC4 type (RING finger), and SPEAR family
Csa_7G073650, Csa_6G007410, Csa_7G451370, Csa_6G087760, Csa_6G538620, Csa_4G046680, Csa_5G614680, Csa_4G112630, Csa_3G848290, Csa_2G091770, Csa_2G237150, Csa_2G091780, Csa_2G299920, Csa_2G354060 -> Mixed, incl. Double fertilization forming a zygote and endosperm, and Seed morphogenesis
